Organism: Pan troglodytes

Receptors in cell-cell communication lists:
1. ADGRE5: listed by ConnectomeDB2025; inferred from the human pair; PMID 12417446, 9064337

Ligand: CD55